Guanine degradation in Paraburkholderia phytofirmans PsJN

Class: Purine metabolism. Proteins placed by automatic annotation (unreviewed entries).

Sub-pathway: xanthine from guanine
Step 1 of 1: guanine deaminase (EC 3.5.4.3). Genes: Bphyt_3045 (B2T673)
  guanine + H2O + H(+) = xanthine + NH4(+) [RHEA:14665]
